A KEGG organism pathway
Organism: Methanobacterium congolense (Prokaryotes > Archaea > Methanobacteriota > Methanobacterium)
Derived from the reference map by orthology, which does not show that the pathway is active here.

[Genes]
- MCBB_0439: putative phospho-N-acetylmuramoyl-pentapeptide-transferase [K01000; EC 2.7.8.13]
- MCBB_0586: MurG-related protein [K02563; EC 2.4.1.227]

Name of this pathway: Vancomycin resistance - Methanobacterium congolense
KEGG pathway mcub01502
Class: Human Diseases > Drug resistance: antimicrobial

Vancomycin (VCM) is a glycopeptide antibiotic agent that inhibits the synthesis of peptidolgycan in the production of bacterial cell walls. It is active in most Gram-positive bacteria and acts by binding to the D-Ala-D-Ala C-terminus of pentapeptide, thus blocking the addition of subunits to the peptidoglycan backbone. The resistance to VCM was first described among enterococci in the late 1980s in Europe. Subsequently, vancomycin-resistant enteococci (VRE) have been observed in many countries. The genes encoding resistance are carried on plasmids that can tranfer themselves from cell to cell and on tranponsons that can jump from plamids to the chromosome. Up to now, at least six resistance operon types are characterized, namely VanA, VanB, VanC, VanD, VanE and VanG. The VanA and VanB operons are detected on plasmids or in the chromosome, whereas the rest are found in the chromosome. In addition, Streptomyces, which is non-pathogenic, non-glycopeptide-producing actinomycete, also shows high-level resistance to VCM. In Streptomyces, novel genes (vanK and vanJ) are characterized with no counterparts found in the resistance clusters of pathogenic bacteria. The expression of vancomycin resistance pathway is induced by the VanS-VanR two component system, and D-Ala-D-Lac or D-Ala-D-Ser dipsipeptides are formed in place of D-Ala-D-Ala dipeptide. Thus, VCM cannot bind to pentadepsipeptide[D-Lac] or pentadepsipeptide[D-Ser]. The D-Ala-D-Lac variation shows high levels of resistance to VCM, especially in VanA type, wheras the D-Ala-D-Ser variation shows low levels of resistance. The modified pepidoglycan can interact with cross-linking enzymes (PBPs), thus cell wall is successfully formed.
